Pathway: RNA degradation - Mycolicibacter virginiensis
KEGG pathway mvm03018
Organism: Mycolicibacter virginiensis (Prokaryotes > Bacteria > Actinomycetota > Mycolicibacter)
Projected from a reference pathway through KEGG orthologs, so not all of it need apply to this organism.
Class: Genetic Information Processing > Folding, sorting and degradation

The correct processing, quality control and turnover of cellular RNA molecules are critical to many aspects in the expression of genetic information. In eukaryotes, two major pathways of mRNA decay exist and both pathways are initiated by poly(A) shortening of the mRNA. In the 5' to 3' pathway, this is followed by decapping which then permits the 5' to 3' exonucleolytic degradation of transcripts. In the 3' to 5' pathway, the exosome, a large multisubunit complex, plays a key role. The exosome exists in archaeal cells, too. In bacteria, endoribonuclease E, a key enzyme involved in RNA decay and processing, organizes a protein complex called degradosome. RNase E or R interacts with the phosphate-dependent exoribonuclease polynucleotide phosphorylase, DEAD-box helicases, and additional factors in the RNA-degrading complex.

Genes:
- MJO54_08045: ribonuclease E/G [K08300; EC 3.1.26.12]
- eno (MJO54_05565): phosphopyruvate hydratase [K01689; EC 4.2.1.11]
- MJO54_14490: polyribonucleotide nucleotidyltransferase [K00962; EC 2.7.7.8]
- MJO54_06895: DEAD/DEAH box helicase [K05592; EC 5.6.2.7]
- MJO54_20690: RecQ family ATP-dependent DNA helicase [K03654; EC 5.6.2.4]
- rho (MJO54_07190): transcription termination factor Rho [K03628]
- MJO54_14295: ribonuclease J [K12574; EC 3.1.-.-]
- dnaK (MJO54_01735): molecular chaperone DnaK [K04043]
- groL (MJO54_18390): chaperonin GroEL [K04077; EC 5.6.1.7]
- groL (MJO54_02550): chaperonin GroEL [K04077; EC 5.6.1.7]
- MJO54_15320: RNA degradosome polyphosphate kinase [K00937; EC 2.7.4.1]
- ppk2 (MJO54_16870): polyphosphate kinase 2 [K22468; EC 2.7.4.34]
- MJO54_23480: CCA tRNA nucleotidyltransferase [K00970; EC 2.7.7.19]
